Organism: Enterococcus caccae ATCC BAA-1240. Proteins placed by automatic annotation (unreviewed entries).

Sub-pathway: UMP from uracil
Step 1 of 1: uracil phosphoribosyltransferase (EC 2.4.2.9). Genes: upp (UC7_02818, R3TQY3)
  UMP + diphosphate = 5-phospho-alpha-D-ribose 1-diphosphate + uracil [RHEA:13017]

Sub-pathway: UMP from uridine
Step 1 of 1: uridine/cytidine kinase (EC 2.7.1.48). Genes: udk (UC7_00895, R3X4U7)
  cytidine + ATP = CMP + ADP + H(+) [RHEA:24674]
  uridine + ATP = UMP + ADP + H(+) [RHEA:16825]

Pathway: UMP biosynthesis via salvage pathway (pyrimidine metabolism) in Enterococcus caccae ATCC BAA-1240.
